A KEGG organism pathway
Organism: Klebsiella planticola (Prokaryotes > Bacteria > Enterobacteria > Klebsiella)
Genes are placed on KEGG's reference pathway by orthology. The organism may not use every step.

## Reaction sequence 1
1. D-Glucose 1-phosphate => dTDP-glucose. dTTP + D-Glucose 1-phosphate <=> Diphosphate + dTDP-glucose (R02328, EC 2.7.7.24). Catalysed by glucose-1-phosphate thymidylyltransferase: B1209_08350.
2. dTDP-glucose => dTDP-4-oxo-6-deoxy-D-glucose. dTDP-glucose <=> dTDP-4-oxo-6-deoxy-D-glucose + H2O (R06513, EC 4.2.1.46). Catalysed by dTDP-glucose 4,6-dehydratase: B1209_08345.
3. dTDP-4-oxo-6-deoxy-D-glucose <=> dTDP-4-dehydro-beta-L-rhamnose (R06514, EC 5.1.3.13). Catalysed by dTDP-4-dehydrorhamnose 3,5-epimerase: B1209_08360.
4. dTDP-4-dehydro-beta-L-rhamnose => dTDP-L-rhamnose. dTDP-L-rhamnose + NADP+ <=> dTDP-4-dehydro-beta-L-rhamnose + NADPH + H+ (R02777, EC 1.1.1.133). Catalysed by dTDP-4-dehydrorhamnose reductase: B1209_08355.

## Further reactions
- D-Glucose 1-phosphate <=> D-Glucose 6-phosphate (R08639, EC 5.4.2.2). Catalysed by phosphoglucomutase: B1209_15010, B1209_19160.
- 1D-myo-Inositol 3-phosphate => myo-Inositol. 1D-myo-Inositol 3-phosphate + H2O <=> myo-Inositol + Orthophosphate (R01187, EC 3.1.3.25). Catalysed by myo-inositol-1(or 4)-monophosphatase: B1209_06255, B1209_19635.
- myo-Inositol => 2,4,6/3,5-Pentahydroxycyclohexanone. myo-Inositol + NAD+ <=> 2,4,6/3,5-Pentahydroxycyclohexanone + NADH + H+ (R01183, EC 1.1.1.18). Catalysed by myo-inositol 2-dehydrogenase / D-chiro-inositol 1-dehydrogenase: B1209_19215, B1209_24165.
- D-Glucose => D-Glucose 6-phosphate. ATP + D-Glucose <=> ADP + D-Glucose 6-phosphate (R00299, EC 2.7.1.2). Catalysed by glucokinase: B1209_06830.

Name of this pathway: Streptomycin biosynthesis - Klebsiella planticola
KEGG pathway rpln00521
Class: Metabolism > Biosynthesis of other secondary metabolites

Streptomycin is an aminocyclitol-aminoglycoside antibiotic produced by Streptomyces griseus. Streptomycin consists of aminocyclitol (streptidine), 6-deoxyhexose (streptose), and N-methyl-L-glucosamine moieties, which are formed by independent biosynthetic pathways. All of the moieties are derived from D-glucose. The streptidine moiety is synthesized via myo-inositol, which is then oxidized at C-1 and transaminated to give scyllo-inosamine. After phosphorylation, the compound is transamidinated by arginine. The same procedure is repeated at the C-3 position. The streptose moiety is made from D-glucose via a dTDP-glucose pathway. The exact biosynthetic route for the N-methyl-L-glucosamine moiety is unknown, though the biosynthetic gene cluster have been proposed.

## Modules complete in this genome
- dTDP-L-Rha biosynthesis, Glc-1P => dTDP-L-Rha (M00793)
